Pathway: Proteasome - Gordonia polyisoprenivorans
KEGG pathway gpo03050
Organism: Gordonia polyisoprenivorans (Prokaryotes > Bacteria > Actinomycetota > Gordonia)
The steps and any description are KEGG's general ones. This genome's genes are matched to them by orthology.
Class: Genetic Information Processing > Folding, sorting and degradation

The proteasome is a protein-destroying apparatus involved in many essential cellular functions, such as regulation of cell cycle, cell differentiation, signal transduction pathways, antigen processing for appropriate immune responses, stress signaling, inflammatory responses, and apoptosis. It is capable of degrading a variety of cellular proteins in a rapid and timely fashion and most substrate proteins are modified by ubiquitin before their degradation by the proteasome. The proteasome is a large protein complex consisting of a proteolytic core called the 20S particle and ancillary factors that regulate its activity in various ways. The most common form is the 26S proteasome containing one 20S core particle and two 19S regulatory particles that enable the proteasome to degrade ubiquitinated proteins by an ATP-dependent mechanism. Another form is the immunoproteasome containing two 11S regulatory particles, PA28 alpha and PA28 beta, which are induced by interferon gamma under the conditions of intensified immune response. Other regulatory particles include PA28 gamma and PA200. Although PA28 gamma also belongs to a family of activators of the 20S proteasome, it is localized within the nucleus and forms a homoheptamer. PA28 gamma has been implicated in the regulation of cell cycle progression and apoptosis. PA200 has been identified as a large nuclear protein that stimulates proteasomal hydrolysis of peptides.

[Genes]
* arc (GPOL_c23920): proteasome-associated ATPase Arc [K13527]
* prcA (GPOL_c23980): proteasome subunit alpha [K03432; EC 3.4.25.1]
* prcB (GPOL_c23970): proteasome subunit beta [K03433; EC 3.4.25.1]
